Pathway: Cationic antimicrobial peptide (CAMP) resistance - Butyricimonas faecihominis
KEGG pathway bfh01503
Organism: Butyricimonas faecihominis (Prokaryotes > Bacteria > Bacteroidota > Butyricimonas)
Projected from a reference pathway through KEGG orthologs, so not all of it need apply to this organism.
Class: Human Diseases > Drug resistance: antimicrobial

Cationic antimicrobial peptides (CAMPs) play an important role in host defense against microbial infection and are key components of the innate immune response. These are found among all classes of life ranging from prokaryotes to humans. In addition to the natural peptides, thousands of synthetic variants have been produced. CAMPs weaken the integrity of the bacterial inner and outer membranes and subsequently kill bacterial cells. On the other hand, bacteria have developed a number of mechanisms against CAMPs. These resistance mechanisms include decreased affinity to CAMPs by substitution of anionic cell surface constituents with cationic molecules; biosynthesis and crosslinking of cell envelope components; external trapping mechanisms that bind or neutralize the CAMPs by direct secretion of proteins, or the release of CAMPs binding molecules from the host cell surface; membrane efflux pumps; and production of peptidases.

Interactions and regulation (reference wiring, genes placed by orthology)
F1611_07015 [acrA] group (F1611_07015 [acrA], F1611_09575 [acrA], F1611_10485 [acrA], F1611_15055 [acrA], F1611_15155 [acrA]) binds F1611_07020 [acrB] group (F1611_07020 [acrB], F1611_09580 [acrB], F1611_15060 [acrB], F1611_15160 [acrB]).
The complex of F1611_07015 [acrA] group + F1611_07020 [acrB] group binds F1611_00270 [tolC] group (F1611_00270 [tolC], F1611_00860 [tolC], F1611_03715 [tolC], F1611_08120 [tolC], F1611_09380 [tolC], F1611_10475 [tolC], F1611_15050 [tolC], F1611_15150 [tolC], F1611_17960 [tolC], F1611_18005 [tolC]).
lpxA activates KDO2-lipid A.

Genes
F1611_02215: N-acetylmuramoyl-L-alanine amidase [K01448; EC 3.5.1.28]
F1611_10575: N-acetylmuramoyl-L-alanine amidase [K01448; EC 3.5.1.28]
F1611_07015: efflux RND transporter periplasmic adaptor subunit [K03585]
F1611_09575: efflux RND transporter periplasmic adaptor subunit [K03585]
F1611_10485: efflux RND transporter periplasmic adaptor subunit [K03585]
F1611_15055: efflux RND transporter periplasmic adaptor subunit [K03585]
F1611_15155: efflux RND transporter periplasmic adaptor subunit [K03585]
F1611_07020: efflux RND transporter permease subunit [K18138]
F1611_09580: multidrug efflux RND transporter permease subunit [K18138]
F1611_15060: efflux RND transporter permease subunit [K18138]
F1611_15160: efflux RND transporter permease subunit [K18138]
F1611_00270: TolC family protein [K12340]
F1611_00860: TolC family protein [K12340]
F1611_03715: TolC family protein [K12340]
F1611_08120: TolC family protein [K12340]
F1611_09380: TolC family protein [K12340]
F1611_10475: TolC family protein [K12340]
F1611_15050: TolC family protein [K12340]
F1611_15150: TolC family protein [K12340]
F1611_17960: TolC family protein [K12340]
F1611_18005: TolC family protein [K12340]
lpxA (F1611_13610): acyl-ACP--UDP-N-acetylglucosamine O-acyltransferase [K00677; EC 2.3.1.129]
